A KEGG organism pathway
Organism: Streptomyces aquilus (Prokaryotes > Bacteria > Actinomycetota > Streptomyces)
Derived from the reference map by orthology, which does not show that the pathway is active here.

Genes:
* EJC51_13825: anthranilate synthase component I [K01657; EC 4.1.3.27]
* EJC51_01055: phenazine biosynthesis protein [K20260]
* EJC51_14220: 3-deoxy-7-phosphoheptulonate synthase class II [K01626; EC 2.5.1.54]
* EJC51_01045: hypothetical protein [K13063; EC 2.6.1.86]
* EJC51_14230: phenazine-specific anthranilate synthase component I [K13063; EC 2.6.1.86]
* EJC51_01040: PhzF family phenazine biosynthesis protein [K06998; EC 5.3.3.17]
* EJC51_43595: PhzF family phenazine biosynthesis protein [K06998; EC 5.3.3.17]
* EJC51_01035: pyridoxal 5'-phosphate synthase [K20262; EC 1.10.3.16]
* EJC51_35485: response regulator [K07667]
* EJC51_03110: response regulator [K07667]
* EJC51_09355: response regulator transcription factor [K07667]
* EJC51_27270: glutamate decarboxylase [K01580; EC 4.1.1.15]
* EJC51_39000: extracellular solute-binding protein [K02055]
* EJC51_09865: extracellular solute-binding protein [K02055]
* EJC51_39010: ABC transporter permease [K02053]
* EJC51_09855: ABC transporter permease subunit [K02053]
* EJC51_39005: ABC transporter permease [K02054]
* EJC51_09860: ABC transporter permease subunit [K02054]
* EJC51_38995: ABC transporter ATP-binding protein [K02052]
* EJC51_09850: ABC transporter ATP-binding protein [K02052]
* EJC51_22370: hypothetical protein [K01999]
* EJC51_13510: branched-chain amino acid ABC transporter substrate-binding protein [K01999]
* EJC51_37800: branched-chain amino acid ABC transporter permease [K01997]
* EJC51_13515: branched-chain amino acid ABC transporter permease [K01997]
* EJC51_37805: branched-chain amino acid ABC transporter permease [K01998]
* EJC51_13520: branched-chain amino acid ABC transporter permease [K01998]
* EJC51_37795: ABC transporter ATP-binding protein [K01995]
* EJC51_13525: ABC transporter ATP-binding protein [K01995]
* EJC51_11750: ATP-binding cassette domain-containing protein [K01996]
* EJC51_37790: ABC transporter ATP-binding protein [K01996]
* EJC51_13530: ABC transporter ATP-binding protein [K01996]
* EJC51_12570: pectate lyase [K01728; EC 4.2.2.2]
* EJC51_22940: M4 family peptidase [K20273]
* EJC51_33350: M4 family peptidase [K20273]
* EJC51_05735: M4 family peptidase [K20273]
* EJC51_16320: M4 family peptidase [K20273]
* EJC51_28210: long-chain fatty acid--CoA ligase [K01897; EC 6.2.1.3]
* EJC51_38285: long-chain fatty acid--CoA ligase [K01897; EC 6.2.1.3]
* EJC51_01435: long-chain fatty acid--CoA ligase [K01897; EC 6.2.1.3]
* EJC51_02435: AMP-dependent synthetase [K01897; EC 6.2.1.3]
* EJC51_05555: long-chain fatty acid--CoA ligase [K01897; EC 6.2.1.3]
* EJC51_06390: acyl-CoA synthetase [K01897; EC 6.2.1.3]
* EJC51_11300: long-chain fatty acid--CoA ligase [K01897; EC 6.2.1.3]
* EJC51_14300: long-chain fatty acid--CoA ligase [K01897; EC 6.2.1.3]
* EJC51_16890: long-chain fatty acid--CoA ligase [K01897; EC 6.2.1.3]
* EJC51_18780: long-chain fatty acid--CoA ligase [K01897; EC 6.2.1.3]
* EJC51_26870: Crp/Fnr family transcriptional regulator [K10914]
* EJC51_05095: beta-mannosidase [K01218; EC 3.2.1.78]
* EJC51_40760: class I SAM-dependent methyltransferase [K20331; EC 2.1.1.349]
* EJC51_23760: GTP cyclohydrolase II [K01497; EC 3.5.4.25]
* EJC51_25345: ABC transporter substrate-binding protein [K15580]
* EJC51_31565: ABC transporter substrate-binding protein [K15580]
* EJC51_31570: ABC transporter permease [K15581]
* EJC51_31575: ABC transporter permease [K15582]
* EJC51_31580: ABC transporter ATP-binding protein [K15583]
* EJC51_31585: dipeptide ABC transporter ATP-binding protein [K10823]
* EJC51_30065: peptide-binding protein [K02035]
* EJC51_31465: ABC transporter family substrate-binding protein [K02035]
* EJC51_31485: ABC transporter substrate-binding protein [K02035]
* EJC51_31555: ABC transporter substrate-binding protein [K02035]
* EJC51_31845: ABC transporter substrate-binding protein [K02035]
* EJC51_33525: ABC transporter substrate-binding protein [K02035]
* EJC51_33765: ABC transporter substrate-binding protein [K02035]
* EJC51_38615: ABC transporter substrate-binding protein [K02035]
* EJC51_04895: peptide ABC transporter substrate-binding protein [K02035]
* EJC51_43970: ABC transporter substrate-binding protein [K02035]
* EJC51_45255: ABC transporter substrate-binding protein [K02035]
* EJC51_46705: ABC transporter substrate-binding protein [K02035]
* EJC51_09190: peptide-binding protein [K02035]
* EJC51_10975: ABC transporter substrate-binding protein [K02035]
* EJC51_10980: peptide-binding protein [K02035]
* EJC51_31490: ABC transporter permease [K02033]
* EJC51_31550: ABC transporter permease [K02033]
* EJC51_31855: ABC transporter permease [K02033]
* EJC51_33530: ABC transporter permease [K02033]
* EJC51_33760: ABC transporter permease subunit [K02033, K02034]
* EJC51_38620: ABC transporter permease subunit [K02033, K02034]
* EJC51_04900: ABC transporter permease [K02033]
* EJC51_43965: ABC transporter permease [K02033]
* EJC51_45245: ABC transporter permease [K02033]
* EJC51_46710: ABC transporter permease [K02033]
* EJC51_31480: ABC transporter permease [K02034]
* EJC51_31560: ABC transporter permease [K02034]
* EJC51_31850: ABC transporter permease [K02034]
* EJC51_33520: ABC transporter permease [K02034]
* EJC51_04905: ABC transporter permease [K02034]
* EJC51_43960: ABC transporter permease [K02034]
* EJC51_45250: ABC transporter permease [K02034]
* EJC51_46715: ABC transporter permease [K02034]
* EJC51_31495: ABC transporter ATP-binding protein [K02031]
* EJC51_31545: ABC transporter ATP-binding protein [K02031]
* EJC51_31860: ABC transporter ATP-binding protein [K02031, K02032]
* EJC51_33535: ABC transporter ATP-binding protein [K02031]
* EJC51_33755: ABC transporter ATP-binding protein [K02031]
* EJC51_04910: ABC transporter ATP-binding protein [K02031, K02032]
* EJC51_43955: ABC transporter ATP-binding protein [K02031, K02032]
* EJC51_46720: ABC transporter ATP-binding protein [K02031, K02032]
* EJC51_31500: dipeptide ABC transporter ATP-binding protein [K02032]
* EJC51_31540: dipeptide ABC transporter ATP-binding protein [K02032]
* EJC51_33540: dipeptide ABC transporter ATP-binding protein [K02032]
* EJC51_45235: ATP-binding cassette domain-containing protein [K02032]
* yidC (EJC51_24735): membrane protein insertase YidC [K03217]
* EJC51_19585: YidC/Oxa1 family membrane protein insertase [K03217]
* EJC51_36405: protease [K14645; EC 3.4.21.-]
* secE (EJC51_28950): preprotein translocase subunit SecE [K03073]
* secG (EJC51_12930): preprotein translocase subunit SecG [K03075]
* secY (EJC51_29205): preprotein translocase subunit SecY [K03076]
* yajC (EJC51_10150): preprotein translocase subunit YajC [K03210]
* secA (EJC51_20465): preprotein translocase subunit SecA [K03070; EC 7.4.2.8]
* ftsY (EJC51_34190): signal recognition particle-docking protein FtsY [K03110]
* EJC51_34220: signal recognition particle protein [K03106; EC 3.6.5.4]
* EJC51_39090: phospholipase C, phosphocholine-specific [K01114; EC 3.1.4.3]
* EJC51_17960: lantibiotic dehydratase [K20483; EC 3.13.2.4]
* EJC51_17965: lanthionine synthetase [K20484; EC 3.13.2.4]

Compounds on the reference map, across all species:
Oxygen; Orthophosphate; Sulfate; Succinate semialdehyde; 4-Aminobutanoate; L-Noradrenaline; L-Adrenaline; L-Fucose; N-Butyryl-L-homoserine lactone; N-(3-Oxooctanoyl)homoserine lactone; N-Heptanoylhomoserine lactone; N-(3-Hydroxy-7-cis-tetradecenoyl)homoserine lactone; 2-Heptyl-3-hydroxy-quinolone; AI-2; 3',5'-Cyclic diGMP; CAI-1; N-Acyl-L-homoserine lactone; cis-11-Methyl-2-dodecenoic acid; 2-Heptyl-4(1H)-quinolone; N-(4-Coumaroyl)-L-homoserine lactone; (4S)-4-Hydroxy-5-phosphooxypentane-2,3-dione; N-(3-Hydroxybutanoyl)-L-homoserine lactone; N-Hexanoyl-L-homoserine lactone; N-(3-Oxohexanoyl)-L-homoserine lactone; N-Octanoyl-L-homoserine lactone; N-3-Hydroxyoctanoyl-L-homoserine lactone; N-3-Oxo-dodecanoyl-L-homoserine lactone; cis-2-Dodecenoic acid; AIP-1; CSP; CSP; Blp; SHP2; SHP3; cCF10; iCF10; cAD1; iAD1; ComX pheromone; PhrA pentapeptide; PhrC pentapeptide; PhrE pentapeptide; PhrF pentapeptide; PhrG pentapeptide; PhrH pentapeptide; PhrK pentapeptide; NprX peptide; PapR peptide; AIP-2; AIP-3; AIP-4; AgrD peptide; AgrD1 peptide; GBAP; R-THMF

The pathway described above: Quorum sensing - Streptomyces aquilus
KEGG pathway saqu02024
Class: Cellular Processes > Cellular community - prokaryotes

Quorum sensing (QS) is a regulatory system that allows bacteria to share information about cell density and adjust gene expression accordingly. All QS bacteria produce and release chemical signal molecules called autoinducers (AIs) that increase in concentration as a function of cell density. The most commonly studied AIs belong to one of the following three categories: acylated homoserine lactones, also referred to as AI-1, used by Gram-negative bacteria; peptide signals, used by Gram-positive bacteria; and AI-2, used by both Gram-negative and Gram-positive bacteria. QS can be divided into at least 4 steps: production of AIs by the bacterial cell; release of AIs, either actively or passively, into the surrounding environment; recognition of AIs by specific receptors; and leading to changes in gene regulation once they exceed a threshold concentration. The processes controlled by QS include virulence, competence, conjugation, antibiotic production, motility, sporulation, and biofilm formation.

Related pathways:
* Phenazine biosynthesis; Flagellar assembly
